Cell Envelope Biosynthesis in Caldicoprobacter oshimai DSM 21659
Subsystem of EMBL GEMs Caldicoprobacter oshimai DSM 21659, a genome-scale metabolic model of Caldicoprobacter oshimai DSM 21659. It holds 101 reactions and 31 genes.
The model file names no subsystems; reactions are grouped by the subsystem or pathway that their identifiers have in BiGG, VMH, KEGG or MetaCyc, so a group may be only a fragment of its pathway.

1. 3-oxoacyl-[acyl-carrier-protein] reductase (n-C4:0) (3OAR40), EC 1.1.1.100
   Acetoacetyl-ACP + H+ + Nicotinamide adenine dinucleotide phosphate - reduced <=> (3R)-3-Hydroxyacyl-[acyl-carrier protein] + Nicotinamide adenine dinucleotide phosphate  (cytosol)
   Genes: WP_025746929.1 or WP_025748486.1

2. 3-hydroxyacyl-[acyl-carrier-protein] dehydratase (n-C4:0) (3HAD40), EC 4.2.1.58
   (3R)-3-Hydroxyacyl-[acyl-carrier protein] => But-2-enoyl-[acyl-carrier protein] + H2O  (cytosol)
   Genes: WP_025748157.1

3. Enoyl-[acyl-carrier-protein] reductase (NADH) (n-C4:0) (EAR40x), EC 2.3.1.-
   But-2-enoyl-[acyl-carrier protein] + H+ + Nicotinamide adenine dinucleotide - reduced => Butyryl-ACP (n-C4:0ACP) + Nicotinamide adenine dinucleotide  (cytosol)

4. 3-oxoacyl-[acyl-carrier-protein] synthase (n-C6:0) (3OAS60), EC 2.3.1.86
   Butyryl-ACP (n-C4:0ACP) + H+ + Malonyl-[acyl-carrier protein] => 3-Oxohexanoyl-[acyl-carrier protein] + Acyl carrier protein + CO2  (cytosol)
   Genes: WP_025746437.1 or WP_025746441.1

5. 3-oxoacyl-[acyl-carrier-protein] reductase (n-C6:0) (3OAR60), EC 2.3.1.86
   3-Oxohexanoyl-[acyl-carrier protein] + H+ + Nicotinamide adenine dinucleotide phosphate - reduced <=> (R)-3-Hydroxyhexanoyl-[acyl-carrier protein] + Nicotinamide adenine dinucleotide phosphate  (cytosol)
   Genes: WP_025746929.1 or WP_025748486.1

6. 3-hydroxyacyl-[acyl-carrier-protein] dehydratase (n-C6:0) (3HAD60), EC 4.2.1.59
   (R)-3-Hydroxyhexanoyl-[acyl-carrier protein] => H2O + Trans-Hex-2-enoyl-[acyl-carrier protein]  (cytosol)
   Genes: WP_025748157.1

7. Enoyl-[acyl-carrier-protein] reductase (NADH) (n-C6:0) (EAR60x), EC 2.3.1.-
   H+ + Nicotinamide adenine dinucleotide - reduced + Trans-Hex-2-enoyl-[acyl-carrier protein] => Hexanoyl-ACP (n-C6:0ACP) + Nicotinamide adenine dinucleotide  (cytosol)

8. 3-oxoacyl-[acyl-carrier-protein] synthase (n-C8:0) (3OAS80), EC 2.3.1.86
   H+ + Hexanoyl-ACP (n-C6:0ACP) + Malonyl-[acyl-carrier protein] => 3-Oxooctanoyl-[acyl-carrier protein] + Acyl carrier protein + CO2  (cytosol)
   Genes: WP_025746437.1 or WP_025746441.1

9. 3-oxoacyl-[acyl-carrier-protein] reductase (n-C8:0) (3OAR80), EC 2.3.1.86
   3-Oxooctanoyl-[acyl-carrier protein] + H+ + Nicotinamide adenine dinucleotide phosphate - reduced <=> (R)-3-Hydroxyoctanoyl-[acyl-carrier protein] + Nicotinamide adenine dinucleotide phosphate  (cytosol)
   Genes: WP_025746929.1 or WP_025748486.1

10. 3-hydroxyacyl-[acyl-carrier-protein] dehydratase (n-C8:0) (3HAD80), EC 4.2.1.59
   (R)-3-Hydroxyoctanoyl-[acyl-carrier protein] => H2O + Trans-Oct-2-enoyl-[acyl-carrier protein]  (cytosol)
   Genes: WP_025748157.1

11. Enoyl-[acyl-carrier-protein] reductase (NADH) (n-C8:0) (EAR80x), EC 2.3.1.-
   H+ + Nicotinamide adenine dinucleotide - reduced + Trans-Oct-2-enoyl-[acyl-carrier protein] => Nicotinamide adenine dinucleotide + Octanoyl-ACP (n-C8:0ACP)  (cytosol)

12. 3-oxoacyl-[acyl-carrier-protein] synthase (n-C10:0) (3OAS100), EC 2.3.1.86
   H+ + Malonyl-[acyl-carrier protein] + Octanoyl-ACP (n-C8:0ACP) => 3-Oxodecanoyl-[acyl-carrier protein] + Acyl carrier protein + CO2  (cytosol)
   Genes: WP_025746437.1 or WP_025746441.1

13. 3-oxoacyl-[acyl-carrier-protein] reductase (n-C10:0) (3OAR100), EC 2.3.1.86
   3-Oxodecanoyl-[acyl-carrier protein] + H+ + Nicotinamide adenine dinucleotide phosphate - reduced <=> (R)-3-Hydroxydecanoyl-[acyl-carrier protein] + Nicotinamide adenine dinucleotide phosphate  (cytosol)
   Genes: WP_025746929.1 or WP_025748486.1

14. 3-hydroxyacyl-[acyl-carrier-protein] dehydratase (n-C10:0) (3HAD100), EC 4.2.1.59
   (R)-3-Hydroxydecanoyl-[acyl-carrier protein] => H2O + Trans-Dec-2-enoyl-[acyl-carrier protein]  (cytosol)
   Genes: WP_025748157.1

15. Trans-2-decenoyl-ACP isomerase (T2DECAI)
   Trans-Dec-2-enoyl-[acyl-carrier protein] <=> Cis-dec-3-enoyl-[acyl-carrier protein] (n-C10:1)  (cytosol)

16. 3-oxoacyl-[acyl-carrier-protein] synthase (n-C12:1) (3OAS121), EC 2.3.1.41
   Cis-dec-3-enoyl-[acyl-carrier protein] (n-C10:1) + H+ + Malonyl-[acyl-carrier protein] => 3-oxo-cis-dodec-5-enoyl-[acyl-carrier protein] + Acyl carrier protein + CO2  (cytosol)
   Genes: WP_025746437.1 or WP_025746441.1

17. 3-oxoacyl-[acyl-carrier-protein] reductase (n-C12:1) (3OAR121), EC 1.1.1.100
   3-oxo-cis-dodec-5-enoyl-[acyl-carrier protein] + H+ + Nicotinamide adenine dinucleotide phosphate - reduced => (R)-3-hydroxy-cis-dodec-5-enoyl-[acyl-carrier protein] + Nicotinamide adenine dinucleotide phosphate  (cytosol)
   Genes: WP_025746929.1 or WP_025748486.1

18. 3-hydroxyacyl-[acyl-carrier-protein] dehydratase (n-C12:1) (3HAD121), EC 4.2.1.61
   (R)-3-hydroxy-cis-dodec-5-enoyl-[acyl-carrier protein] => H2O + Trans-3-cis-5-dodecenoyl-[acyl-carrier protein]  (cytosol)
   Genes: WP_025748157.1

19. Enoyl-[acyl-carrier-protein] reductase (NADH) (n-C12:1) (EAR121x), EC 1.3.1.9
   H+ + Nicotinamide adenine dinucleotide - reduced + Trans-3-cis-5-dodecenoyl-[acyl-carrier protein] => Cis-dodec-5-enoyl-[acyl-carrier protein] (n-C12:1) + Nicotinamide adenine dinucleotide  (cytosol)

20. 3-oxoacyl-[acyl-carrier-protein] synthase (n-C14:1) (3OAS141), EC 2.3.1.41
   Cis-dodec-5-enoyl-[acyl-carrier protein] (n-C12:1) + H+ + Malonyl-[acyl-carrier protein] => 3-oxo-cis-myristol-7-eoyl-[acyl-carrier protein] + Acyl carrier protein + CO2  (cytosol)
   Genes: WP_025746437.1 or WP_025746441.1

21. 3-oxoacyl-[acyl-carrier-protein] reductase (n-C14:1) (3OAR141), EC 1.1.1.100
   3-oxo-cis-myristol-7-eoyl-[acyl-carrier protein] + H+ + Nicotinamide adenine dinucleotide phosphate - reduced => (R)-3-hydroxy-cis-myristol-7-eoyl-[acyl-carrier protein] + Nicotinamide adenine dinucleotide phosphate  (cytosol)
   Genes: WP_025746929.1 or WP_025748486.1

22. 3-hydroxyacyl-[acyl-carrier-protein] dehydratase (n-C14:1) (3HAD141), EC 4.2.1.61
   (R)-3-hydroxy-cis-myristol-7-eoyl-[acyl-carrier protein] => H2O + Trans-3-cis-7-myristoleoyl-[acyl-carrier protein]  (cytosol)
   Genes: WP_025748157.1

23. Enoyl-[acyl-carrier-protein] reductase (NADH) (n-C14:1) (EAR141x), EC 1.3.1.9
   H+ + Nicotinamide adenine dinucleotide - reduced + Trans-3-cis-7-myristoleoyl-[acyl-carrier protein] => Nicotinamide adenine dinucleotide + Cis-tetradec-7-enoyl-[acyl-carrier protein] (n-C14:1)  (cytosol)

24. 3-oxoacyl-[acyl-carrier-protein] synthase (n-C16:1) (3OAS161), EC 2.3.1.41
   H+ + Malonyl-[acyl-carrier protein] + Cis-tetradec-7-enoyl-[acyl-carrier protein] (n-C14:1) => 3-oxo-cis-palm-9-eoyl-[acyl-carrier protein] + Acyl carrier protein + CO2  (cytosol)
   Genes: WP_025746437.1 or WP_025746441.1

25. 3-oxoacyl-[acyl-carrier-protein] reductase (n-C16:1) (3OAR161), EC 1.1.1.100
   3-oxo-cis-palm-9-eoyl-[acyl-carrier protein] + H+ + Nicotinamide adenine dinucleotide phosphate - reduced => (R)-3-hydroxy-cis-palm-9-eoyl-[acyl-carrier protein] + Nicotinamide adenine dinucleotide phosphate  (cytosol)
   Genes: WP_025746929.1 or WP_025748486.1

26. 3-hydroxyacyl-[acyl-carrier-protein] dehydratase (n-C16:1) (3HAD161), EC 4.2.1.61
   (R)-3-hydroxy-cis-palm-9-eoyl-[acyl-carrier protein] => H2O + Trans-3-cis-9-palmitoleoyl-[acyl-carrier protein]  (cytosol)
   Genes: WP_025748157.1

27. Enoyl-[acyl-carrier-protein] reductase (NADH) (n-C16:1) (EAR161x), EC 1.3.1.9
   H+ + Nicotinamide adenine dinucleotide - reduced + Trans-3-cis-9-palmitoleoyl-[acyl-carrier protein] => Cis-hexadec-9-enoyl-[acyl-carrier protein] (n-C16:1) + Nicotinamide adenine dinucleotide  (cytosol)

28. 3-oxoacyl-[acyl-carrier-protein] synthase (n-C18:1) (3OAS181), EC 2.3.1.179
   H+ + Cis-hexadec-9-enoyl-[acyl-carrier protein] (n-C16:1) + Malonyl-[acyl-carrier protein] => 3-oxo-cis-vacc-11-enoyl-[acyl-carrier protein] + Acyl carrier protein + CO2  (cytosol)
   Genes: WP_025746437.1 or WP_025746441.1

29. 3-oxoacyl-[acyl-carrier-protein] reductase (n-C18:1) (3OAR181), EC 1.1.1.100
   3-oxo-cis-vacc-11-enoyl-[acyl-carrier protein] + H+ + Nicotinamide adenine dinucleotide phosphate - reduced => (R)-3-hydroxy-cis-vacc-11-enoyl-[acyl-carrier protein] + Nicotinamide adenine dinucleotide phosphate  (cytosol)
   Genes: WP_025746929.1 or WP_025748486.1

30. 3-hydroxyacyl-[acyl-carrier-protein] dehydratase (n-C18:1) (3HAD181), EC 4.2.1.61
   (R)-3-hydroxy-cis-vacc-11-enoyl-[acyl-carrier protein] => H2O + Trans-3-cis-11-vacceoyl-[acyl-carrier protein]  (cytosol)
   Genes: WP_025748157.1

31. Enoyl-[acyl-carrier-protein] reductase (NADH) (n-C18:1) (EAR181x), EC 1.3.1.9
   H+ + Nicotinamide adenine dinucleotide - reduced + Trans-3-cis-11-vacceoyl-[acyl-carrier protein] => Nicotinamide adenine dinucleotide + Cis-octadec-11-enoyl-[acyl-carrier protein] (n-C18:1)  (cytosol)

32. Acyl-[acyl-carrier-protein] synthetase  (n-C16:0) (AACPS3), EC 6.2.1.20
   Acyl carrier protein + ATP + Hexadecanoate (n-C16:0) => AMP + Palmitoyl-ACP (n-C16:0ACP) + Diphosphate  (cytosol)

33. 3-oxoacyl-[acyl-carrier-protein] synthase (n-C18:0) (3OAS180), EC 2.3.1.41
   H+ + Malonyl-[acyl-carrier protein] + Palmitoyl-ACP (n-C16:0ACP) => 3-Oxooctadecanoyl-[acyl-carrier protein] + Acyl carrier protein + CO2  (cytosol)
   Genes: WP_025746437.1 or WP_025746441.1

34. 3-oxoacyl-[acyl-carrier-protein] reductase (n-C18:0) (3OAR180), EC 1.1.1.100
   3-Oxooctadecanoyl-[acyl-carrier protein] + H+ + Nicotinamide adenine dinucleotide phosphate - reduced <=> (R)-3-Hydroxyoctadecanoyl-[acyl-carrier protein] + Nicotinamide adenine dinucleotide phosphate  (cytosol)
   Genes: WP_025746929.1 or WP_025748486.1

35. 3-hydroxyacyl-[acyl-carrier-protein] dehydratase (n-C18:0) (3HAD180), EC 4.2.1.61
   (R)-3-Hydroxyoctadecanoyl-[acyl-carrier protein] => H2O + Trans-octadec-2-enoyl-[acyl-carrier protein]  (cytosol)
   Genes: WP_025748157.1

36. Enoyl-[acyl-carrier-protein] reductase (NADH) (n-C18:0) (EAR180x), EC 1.3.1.9
   H+ + Nicotinamide adenine dinucleotide - reduced + Trans-octadec-2-enoyl-[acyl-carrier protein] => Nicotinamide adenine dinucleotide + Octadecanoyl-ACP (n-C18:0ACP)  (cytosol)

37. Acyl-[acyl-carrier-protein] synthetase  (n-C16:1) (AACPS4)
   Acyl carrier protein + ATP + Hexadecenoate (n-C16:1) => AMP + Cis-hexadec-9-enoyl-[acyl-carrier protein] (n-C16:1) + Diphosphate  (cytosol)

38. Acyl-[acyl-carrier-protein] synthetase  (n-C18:1) (AACPS5)
   Acyl carrier protein + ATP + Octadecenoate (n-C18:1) => AMP + Cis-octadec-11-enoyl-[acyl-carrier protein] (n-C18:1) + Diphosphate  (cytosol)

39. Acyl-[acyl-carrier-protein] synthetase  (n-C18:0) (AACPS6), EC 6.2.1.20
   Acyl carrier protein + ATP + Octadecanoate (n-C18:0) => AMP + Octadecanoyl-ACP (n-C18:0ACP) + Diphosphate  (cytosol)

40. Acyl-[acyl-carrier-protein] synthetase  (n-C12:0) (AACPS7), EC 6.2.1.
   Acyl carrier protein + ATP + Dodecanoate (n-C12:0) => AMP + Dodecanoyl-ACP (n-C12:0ACP) + Diphosphate  (cytosol)

41. 3-oxoacyl-[acyl-carrier-protein] synthase (n-C14:0) (3OAS140), EC 2.3.1.86
   Dodecanoyl-ACP (n-C12:0ACP) + H+ + Malonyl-[acyl-carrier protein] => 3-Oxotetradecanoyl-[acyl-carrier protein] + Acyl carrier protein + CO2  (cytosol)
   Genes: WP_025746437.1 or WP_025746441.1

42. 3-oxoacyl-[acyl-carrier-protein] reductase (n-C14:0) (3OAR140), EC 2.3.1.86
   3-Oxotetradecanoyl-[acyl-carrier protein] + H+ + Nicotinamide adenine dinucleotide phosphate - reduced <=> (R)-3-Hydroxytetradecanoyl-[acyl-carrier protein] + Nicotinamide adenine dinucleotide phosphate  (cytosol)
   Genes: WP_025746929.1 or WP_025748486.1

43. 3-hydroxyacyl-[acyl-carrier-protein] dehydratase (n-C14:0) (3HAD140), EC 4.2.1.59
   (R)-3-Hydroxytetradecanoyl-[acyl-carrier protein] => H2O + Trans-Tetradec-2-enoyl-[acyl-carrier protein]  (cytosol)
   Genes: WP_025748157.1

44. Enoyl-[acyl-carrier-protein] reductase (NADH) (n-C14:0) (EAR140x), EC 2.3.1.-
   H+ + Nicotinamide adenine dinucleotide - reduced + Trans-Tetradec-2-enoyl-[acyl-carrier protein] => Myristoyl-ACP (n-C14:0ACP) + Nicotinamide adenine dinucleotide  (cytosol)

45. 3-oxoacyl-[acyl-carrier-protein] synthase (n-C16:0) (3OAS160), EC 2.3.1.86
   H+ + Malonyl-[acyl-carrier protein] + Myristoyl-ACP (n-C14:0ACP) => 3-Oxohexadecanoyl-[acyl-carrier protein] + Acyl carrier protein + CO2  (cytosol)
   Genes: WP_025746437.1 or WP_025746441.1

46. 3-oxoacyl-[acyl-carrier-protein] reductase (n-C16:0) (3OAR160), EC 2.3.1.86
   3-Oxohexadecanoyl-[acyl-carrier protein] + H+ + Nicotinamide adenine dinucleotide phosphate - reduced <=> R-3-hydroxypalmitoyl-[acyl-carrier protein] + Nicotinamide adenine dinucleotide phosphate  (cytosol)
   Genes: WP_025746929.1 or WP_025748486.1

47. 3-hydroxyacyl-[acyl-carrier-protein] dehydratase (n-C16:0) (3HAD160), EC 4.2.1.59
   R-3-hydroxypalmitoyl-[acyl-carrier protein] => H2O + Trans-Hexadec-2-enoyl-[acyl-carrier protein]  (cytosol)
   Genes: WP_025748157.1

48. Enoyl-[acyl-carrier-protein] reductase (NADH) (n-C16:0) (EAR160x), EC 1.3.1.9
   H+ + Nicotinamide adenine dinucleotide - reduced + Trans-Hexadec-2-enoyl-[acyl-carrier protein] => Nicotinamide adenine dinucleotide + Palmitoyl-ACP (n-C16:0ACP)  (cytosol)

49. Acyl-[acyl-carrier-protein] synthetase  (n-C10:0) (AACPS8), EC 6.2.1.20
   Acyl carrier protein + ATP + Decanoate (n-C10:0) => AMP + Decanoyl-ACP (n-C10:0ACP) + Diphosphate  (cytosol)

50. 3-oxoacyl-[acyl-carrier-protein] synthase (n-C12:0) (3OAS120), EC 2.3.1.86
   Decanoyl-ACP (n-C10:0ACP) + H+ + Malonyl-[acyl-carrier protein] => 3-Oxododecanoyl-[acyl-carrier protein] + Acyl carrier protein + CO2  (cytosol)
   Genes: WP_025746437.1 or WP_025746441.1

51. 3-oxoacyl-[acyl-carrier-protein] reductase (n-C12:0) (3OAR120), EC 2.3.1.86
   3-Oxododecanoyl-[acyl-carrier protein] + H+ + Nicotinamide adenine dinucleotide phosphate - reduced <=> (R)-3-Hydroxydodecanoyl-[acyl-carrier protein] + Nicotinamide adenine dinucleotide phosphate  (cytosol)
   Genes: WP_025746929.1 or WP_025748486.1

52. 3-hydroxyacyl-[acyl-carrier-protein] dehydratase (n-C12:0) (3HAD120), EC 4.2.1.59
   (R)-3-Hydroxydodecanoyl-[acyl-carrier protein] => H2O + Trans-Dodec-2-enoyl-[acyl-carrier protein]  (cytosol)
   Genes: WP_025748157.1

53. Enoyl-[acyl-carrier-protein] reductase (NADPH) (n-C12:0) (EAR120y), EC 2.3.1.86
   H+ + Nicotinamide adenine dinucleotide phosphate - reduced + Trans-Dodec-2-enoyl-[acyl-carrier protein] => Dodecanoyl-ACP (n-C12:0ACP) + Nicotinamide adenine dinucleotide phosphate  (cytosol)

54. D-alanine-D-alanine ligase (reversible) (ALAALAr), EC 6.3.2.4
   2 D-Alanine + ATP <=> ADP + D-Alanyl-D-alanine + H+ + Phosphate  (cytosol)
   Genes: WP_025748193.1 or WP_084054728.1

55. UDP-N-acetylmuramoyl-L-alanyl-D-glutamyl-meso-2,6-diaminopimeloyl-D-alanyl-D-alanine synthetase (UGMDDS), EC 6.3.2.10
   D-Alanyl-D-alanine + ATP + UDP-N-acetylmuramoyl-L-alanyl-D-gamma-glutamyl-meso-2,6-diaminopimelate => ADP + H+ + Phosphate + UDP-N-acetylmuramoyl-L-alanyl-D-glutamyl-meso-2,6-diaminopimeloyl-D-alanyl-D-alanine  (cytosol)
   Genes: WP_025747368.1

56. Phospho-N-acetylmuramoyl-pentapeptide-transferase (meso-2,6-diaminopimelate) (PAPPT3), EC 2.7.8.13
   Undecaprenyl phosphate + UDP-N-acetylmuramoyl-L-alanyl-D-glutamyl-meso-2,6-diaminopimeloyl-D-alanyl-D-alanine => Undecaprenyl-diphospho-N-acetylmuramoyl-L-alanyl-D-glutamyl-meso-2,6-diaminopimeloyl-D-alanyl-D-alanine + UMP  (cytosol)
   Genes: WP_025747367.1

57. UDP-N-acetylglucosamine-N-acetylmuramyl-(pentapeptide)pyrophosphoryl-undecaprenol N-acetylglucosamine transferase (UAGPT3), EC 2.4.1.227
   UDP-N-acetyl-D-glucosamine + Undecaprenyl-diphospho-N-acetylmuramoyl-L-alanyl-D-glutamyl-meso-2,6-diaminopimeloyl-D-alanyl-D-alanine => H+ + Undecaprenyl-diphospho-N-acetylmuramoyl-(N-acetylglucosamine)-L-ala-D-glu-meso-2,6-diaminopimeloyl-D-ala-D-ala + UDP  (cytosol)
   Genes: WP_025748018.1 or WP_025748730.1

58. PBP substrate translocator (UAAGMDt)
   Undecaprenyl-diphospho-N-acetylmuramoyl-(N-acetylglucosamine)-L-ala-D-glu-meso-2,6-diaminopimeloyl-D-ala-D-ala [cytosol] <=> Undecaprenyl-diphospho-N-acetylmuramoyl-(N-acetylglucosamine)-L-ala-D-glu-meso-2,6-diaminopimeloyl-D-ala-D-ala [extracellular space]
   Genes: WP_025747362.1

59. Murein polymerizing transglycosylase 2 (three linked units) (MPTG2ex)
   Two linked disacharide pentapeptide murein units (uncrosslinked, middle of chain) + Undecaprenyl-diphospho-N-acetylmuramoyl-(N-acetylglucosamine)-L-ala-D-glu-meso-2,6-diaminopimeloyl-D-ala-D-ala => H+ + Three linked disacharide pentapeptide murein units (uncrosslinked, middle of chain) + Undecaprenyl diphosphate  (extracellular space)
   Genes: WP_025746569.1

60. Murein crosslinking transpeptidase 1A:(A2pm->D-ala) (periplasm) (MCTP2Aex)
   Three linked disacharide pentapeptide murein units (uncrosslinked, middle of chain) => 2 D-Alanine + Three disacharide linked murein units (pentapeptide crosslinked tetrapeptide (A2pm->D-ala) tetrapeptide corsslinked tetrapeptide (A2pm->D-ala)) (middle of chain)  (extracellular space)
   Genes: WP_025746569.1

61. Murein D,D-carboxypeptidase (murein5px4px4p) (periplasm) (MDDCP2ex), EC 3.4.16.4
   H2O + Three disacharide linked murein units (pentapeptide crosslinked tetrapeptide (A2pm->D-ala) tetrapeptide corsslinked tetrapeptide (A2pm->D-ala)) (middle of chain) => D-Alanine + Three disacharide linked murein units (tetrapeptide crosslinked tetrapeptide (A2pm->D-ala) & tetrapeptide corsslinked tetrapeptide (A2pm->D-ala)) (middle of chain)  (extracellular space)
   Genes: WP_051456329.1

62. Undecaprenyl-diphosphatase (periplasm) (UDCPDPex)
   H2O + Undecaprenyl diphosphate => H+ + Phosphate + Undecaprenyl phosphate  (extracellular space)
   Genes: WP_025746664.1

63. Murein polymerizing transglycosylase (MPTGex)
   2 Undecaprenyl-diphospho-N-acetylmuramoyl-(N-acetylglucosamine)-L-ala-D-glu-meso-2,6-diaminopimeloyl-D-ala-D-ala => 2 H+ + Two linked disacharide pentapeptide murein units (uncrosslinked, middle of chain) + 2 Undecaprenyl diphosphate  (extracellular space)
   Genes: WP_025746569.1

64. Murein crosslinking transpeptidase 1A:(A2pm->D-ala) (periplasm) (MCTP1Aex)
   Two linked disacharide pentapeptide murein units (uncrosslinked, middle of chain) => D-Alanine + Two disacharide linked murein units, pentapeptide crosslinked tetrapeptide (A2pm->D-ala) (middle of chain)  (extracellular space)
   Genes: WP_025746569.1

65. Murein D,D-carboxypeptidase (murein5px4p) (periplasm) (MDDCP1ex), EC 3.4.16.4
   H2O + Two disacharide linked murein units, pentapeptide crosslinked tetrapeptide (A2pm->D-ala) (middle of chain) => D-Alanine + Two disacharide linked murein units, tetrapeptide corsslinked tetrapeptide (A2pm->D-ala) (middle of chain)  (extracellular space)
   Genes: WP_051456329.1

66. Murein crosslinking transpeptidase 1B:(A2pm->A2pm) (periplasm) (MCTP1Bex)
   Two linked disacharide pentapeptide murein units (uncrosslinked, middle of chain) => D-Alanyl-D-alanine + Two disacharide linked murein units, pentapeptide corsslinked tripeptide (A2pm->A2pm) (middle of chain)  (extracellular space)
   Genes: WP_025746569.1

67. Murein D,D-carboxypeptidase (murein5p5p) (periplasm) (MDDCP3ex), EC 3.4.16.4
   H2O + Two linked disacharide pentapeptide murein units (uncrosslinked, middle of chain) => D-Alanine + Two linked disacharide pentapeptide and tetrapeptide murein units (uncrosslinked, middle of chain)  (extracellular space)
   Genes: WP_051456329.1

68. Murein D,D-carboxypeptidase (murein5p4p) (periplasm) (MDDCP4ex), EC 3.4.16.4
   H2O + Two linked disacharide pentapeptide and tetrapeptide murein units (uncrosslinked, middle of chain) => D-Alanine + Two linked disacharide tetrapeptide murein units (uncrosslinked, middle of chain)  (extracellular space)
   Genes: WP_051456329.1

69. Fatty-acid-CoA ligase (decanoate transport via vectoral Co-A coupling) (FACOAL100t2pp)
   ATP [cytosol] + Coenzyme A [cytosol] + Decanoate (n-C10:0) [periplasm] + H+ [periplasm] => AMP [cytosol] + Decanoyl-CoA (n-C10:0CoA) [cytosol] + H+ [cytosol] + Diphosphate [cytosol]
   Genes: WP_025746671.1

70. Fatty-acid-CoA thioesterase (decanoate) (FACOAE100), EC 3.1.2.2
   Decanoyl-CoA (n-C10:0CoA) + H2O => Coenzyme A + Decanoate (n-C10:0) + H+  (cytosol)

71. Fatty-acid-CoA ligase (dodecanoate transport via vectoral Co-A coupling) (FACOAL120t2pp)
   ATP [cytosol] + Coenzyme A [cytosol] + Dodecanoate (n-C12:0) [periplasm] + H+ [periplasm] => AMP [cytosol] + Dodecanoyl-CoA (n-C12:0CoA) [cytosol] + H+ [cytosol] + Diphosphate [cytosol]
   Genes: WP_025746671.1

72. Fatty-acid-CoA thioesterase (dodecanoate) (FACOAE120), EC 3.1.2.2
   Dodecanoyl-CoA (n-C12:0CoA) + H2O => Coenzyme A + Dodecanoate (n-C12:0) + H+  (cytosol)

73. Fatty-acid-CoA ligase (tetradecanoate transport via vectoral Co-A coupling) (FACOAL140t2pp)
   ATP [cytosol] + Coenzyme A [cytosol] + H+ [periplasm] + Tetradecanoate (n-C14:0) [periplasm] => AMP [cytosol] + H+ [cytosol] + Diphosphate [cytosol] + Tetradecanoyl-CoA (n-C14:0CoA) [cytosol]
   Genes: WP_025746671.1

74. Fatty-acid-CoA thioesterase (tetradecanoate) (FACOAE140), EC 3.1.2.2
   H2O + Tetradecanoyl-CoA (n-C14:0CoA) => Coenzyme A + H+ + Tetradecanoate (n-C14:0)  (cytosol)
   Genes: WP_051456417.1

75. Fatty-acid-CoA ligase (tetradecenoate transport via vectoral Co-A coupling) (FACOAL141t2pp)
   ATP [cytosol] + Coenzyme A [cytosol] + H+ [periplasm] + Tetradecenoate (n-C14:1) [periplasm] => AMP [cytosol] + H+ [cytosol] + Diphosphate [cytosol] + Tetradecenoyl-CoA (n-C14:1CoA) [cytosol]
   Genes: WP_025746671.1

76. Fatty-acid-CoA thioesterase (tetradecenoate) (FACOAE141)
   H2O + Tetradecenoyl-CoA (n-C14:1CoA) => Coenzyme A + H+ + Tetradecenoate (n-C14:1)  (cytosol)

77. Fatty-acid-CoA ligase (hexadecanoate transport via vectoral Co-A coupling) (FACOAL160t2pp)
   ATP [cytosol] + Coenzyme A [cytosol] + H+ [periplasm] + Hexadecanoate (n-C16:0) [periplasm] => AMP [cytosol] + H+ [cytosol] + Palmitoyl-CoA (n-C16:0CoA) [cytosol] + Diphosphate [cytosol]
   Genes: WP_025746671.1

78. Fatty-acid-CoA thioesterase (hexadecanoate) (FACOAE160), EC 3.1.2.22
   H2O + Palmitoyl-CoA (n-C16:0CoA) => Coenzyme A + H+ + Hexadecanoate (n-C16:0)  (cytosol)
   Genes: WP_051456417.1

79. Fatty-acid-CoA ligase (hexadecenoate transport via vectoral Co-A coupling) (FACOAL161t2pp)
   ATP [cytosol] + Coenzyme A [cytosol] + H+ [periplasm] + Hexadecenoate (n-C16:1) [periplasm] => AMP [cytosol] + H+ [cytosol] + Hexadecenoyl-CoA (n-C16:1CoA) [cytosol] + Diphosphate [cytosol]
   Genes: WP_025746671.1

80. Fatty-acid-CoA thioesterase (hexadecenoate) (FACOAE161)
   H2O + Hexadecenoyl-CoA (n-C16:1CoA) => Coenzyme A + H+ + Hexadecenoate (n-C16:1)  (cytosol)
   Genes: WP_051456417.1

81. Fatty-acid-CoA ligase (octadecanoate transport via vectoral Co-A coupling) (FACOAL180t2pp)
   ATP [cytosol] + Coenzyme A [cytosol] + H+ [periplasm] + Octadecanoate (n-C18:0) [periplasm] => AMP [cytosol] + H+ [cytosol] + Diphosphate [cytosol] + Stearoyl-CoA (n-C18:0CoA) [cytosol]
   Genes: WP_025746671.1

82. Fatty-acid-CoA ligase (octadecenoate transport via vectoral Co-A coupling) (FACOAL181t2pp)
   ATP [cytosol] + Coenzyme A [cytosol] + H+ [periplasm] + Octadecenoate (n-C18:1) [periplasm] => AMP [cytosol] + H+ [cytosol] + Octadecenoyl-CoA (n-C18:1CoA) [cytosol] + Diphosphate [cytosol]
   Genes: WP_025746671.1

83. Fatty-acid-CoA thioesterase (octadecenoate) (FACOAE181)
   H2O + Octadecenoyl-CoA (n-C18:1CoA) => Coenzyme A + H+ + Octadecenoate (n-C18:1)  (cytosol)

84. Fatty-acid-CoA ligase (hexanoate transport via vectoral Co-A coupling) (FACOAL60t2pp)
   ATP [cytosol] + Coenzyme A [cytosol] + H+ [periplasm] + Hexanoate (n-C6:0) [periplasm] => AMP [cytosol] + H+ [cytosol] + Hexanoyl-CoA (n-C6:0CoA) [cytosol] + Diphosphate [cytosol]
   Genes: WP_025746671.1

85. Fatty-acid-CoA ligase (octanoate transport via vectoral Co-A coupling) (FACOAL80t2pp)
   ATP [cytosol] + Coenzyme A [cytosol] + H+ [periplasm] + Octanoate (n-C8:0) [periplasm] => AMP [cytosol] + H+ [cytosol] + Octanoyl-CoA (n-C8:0CoA) [cytosol] + Diphosphate [cytosol]
   Genes: WP_025746671.1

86. Fatty-acid-CoA thioesterase (octanoate) (FACOAE80)
   H2O + Octanoyl-CoA (n-C8:0CoA) => Coenzyme A + H+ + Octanoate (n-C8:0)  (cytosol)

87. Glucosamine-1-phosphate N-acetyltransferase (G1PACT), EC 2.3.1.157
   Acetyl-CoA + D-Glucosamine 1-phosphate => N-Acetyl-D-glucosamine 1-phosphate + Coenzyme A + H+  (cytosol)
   Genes: WP_025748154.1

88. UDP-N-acetylglucosamine diphosphorylase (UAGDP), EC 2.7.7.23
   N-Acetyl-D-glucosamine 1-phosphate + H+ + UTP => Diphosphate + UDP-N-acetyl-D-glucosamine  (cytosol)
   Genes: WP_025748154.1

89. UDP-N-acetylglucosamine 1-carboxyvinyltransferase (UAGCVT), EC 2.5.1.7
   Phosphoenolpyruvate + UDP-N-acetyl-D-glucosamine => Phosphate + UDP-N-acetyl-3-O-(1-carboxyvinyl)-D-glucosamine  (cytosol)
   Genes: WP_025747364.1 or WP_025748090.1

90. UDP-N-acetylenolpyruvoylglucosamine reductase (UAPGR), EC 1.3.1.98
   H+ + Nicotinamide adenine dinucleotide phosphate - reduced + UDP-N-acetyl-3-O-(1-carboxyvinyl)-D-glucosamine => Nicotinamide adenine dinucleotide phosphate + UDP-N-acetylmuramate  (cytosol)
   Genes: WP_025746760.1

91. UDP-N-acetylmuramoyl-L-alanine synthetase (UAMAS), EC 6.3.2.8
   L-Alanine + ATP + UDP-N-acetylmuramate => ADP + H+ + Phosphate + UDP-N-acetylmuramoyl-L-alanine  (cytosol)
   Genes: WP_025747939.1

92. UDP-N-acetylmuramoyl-L-alanyl-D-glutamate synthetase (UAMAGS), EC 6.3.2.9
   ATP + D-Glutamate + UDP-N-acetylmuramoyl-L-alanine => ADP + H+ + Phosphate + UDP-N-acetylmuramoyl-L-alanyl-D-glutamate  (cytosol)
   Genes: WP_025747366.1

93. UDP-N-acetylmuramoyl-L-alanyl-D-glutamyl-meso-2,6-diaminopimelate synthetase (UAAGDS), EC 6.3.2.13
   Meso-2,6-Diaminoheptanedioate + ATP + UDP-N-acetylmuramoyl-L-alanyl-D-glutamate => ADP + H+ + Phosphate + UDP-N-acetylmuramoyl-L-alanyl-D-gamma-glutamyl-meso-2,6-diaminopimelate  (cytosol)
   Genes: WP_025747369.1 or WP_084054673.1

94. UTP-glucose-1-phosphate uridylyltransferase (irreversible) (GALUi), EC 2.7.7.9
   D-Glucose 1-phosphate + H+ + UTP => Diphosphate + UDPglucose  (cytosol)
   Genes: WP_025748392.1

95. Glutamine-fructose-6-phosphate transaminase (GF6PTA), EC 2.6.1.16
   D-Fructose 6-phosphate + L-Glutamine => D-Glucosamine 6-phosphate + L-Glutamate  (cytosol)
   Genes: WP_025748365.1

96. Phosphoglucosamine mutase (PGAMT), EC 5.4.2.10
   D-Glucosamine 1-phosphate <=> D-Glucosamine 6-phosphate  (cytosol)
   Genes: WP_025748417.1

97. Glutamate racemase (GLUR), EC 5.1.1.3
   D-Glutamate <=> L-Glutamate  (cytosol)
   Genes: WP_025748192.1

98. Mannose-1-phosphate guanylyltransferase (GDP) (MAN1PT2), EC 2.7.7.22
   GDP + H+ + D-Mannose 1-phosphate => GDP-D-mannose + Phosphate  (cytosol)
   Genes: WP_025747317.1 or WP_025748509.1

99. GDP-mannose mannosyl hydrolase (GDPMNH)
   GDP-D-mannose + H2O => GDP + H+ + D-Mannose  (cytosol)

100. Murein D,D-carboxypeptidase (murein5p3p) (periplasm) (MDDCP5ex), EC 3.4.16.4
   H2O + Two linked disacharide pentapeptide and tripeptide murein units (uncrosslinked, middle of chain) => D-Alanine + Two linked disacharide tetrapeptide and tripeptide murein units (uncrosslinked, middle of chain)  (extracellular space)
   Genes: WP_051456329.1

101. Undecaprenyl-diphosphatase (UDCPDP)
   H2O + Undecaprenyl diphosphate => H+ + Phosphate + Undecaprenyl phosphate  (cytosol)
   Genes: WP_025746664.1